Pathway: Proteasome - Methanogenic archaeon ISO4-H5
KEGG pathway marc03050
Organism: Methanogenic archaeon ISO4-H5 (Prokaryotes > Archaea > Thermoplasmatota > unclassified Thermoplasmata)
Genes are placed on KEGG's reference pathway by orthology. The organism may not use every step.
Class: Genetic Information Processing > Folding, sorting and degradation

Genes:
  AR505_1674: proteasome-activating nucleotidase [K03420]
  AR505_1482: proteasome alpha subunit PsmA [K03432; EC 3.4.25.1]
  AR505_0967: Proteasome endopeptidase complex [K03433; EC 3.4.25.1]
